A KEGG organism pathway
Organism: Lysinibacillus irui (Prokaryotes > Bacteria > Bacilli > Lysinibacillus)
Projected from a reference pathway through KEGG orthologs, so not all of it need apply to this organism.
Only part of this genome's gene assignments is listed here.

[Reactions]
  di-trans,poly-cis-Undecaprenyl diphosphate => di-trans,poly-cis-Undecaprenyl phosphate. di-trans,poly-cis-Undecaprenyl diphosphate + H2O <=> di-trans,poly-cis-Undecaprenyl phosphate + Orthophosphate (R05627, EC 3.6.1.27). Catalysed by undecaprenyl-diphosphatase: OU989_01810, OU989_13870.
  D-Alanine + (DAG)1 (Glc)2 (GlcNAc)1 (Gro)2 (*)1 (P)2 => (Ala)1 (DAG)1 (Glc)2 (GlcNAc)1 (Gro)2 (*)1 (P)2. ATP + D-Alanine + G13185 <=> AMP + Diphosphate + G13186 (R12812, EC 6.1.1.13). Catalysed by D-alanine--poly(phosphoribitol) ligase subunit 1: dltA (OU989_18225); D-alanine transfer protein: dltD (OU989_18240); D-alanine--poly(phosphoribitol) ligase subunit 2: dltC (OU989_18235).
  D-Alanine + (DAG)1 (Gal)2 (Glc)1 (Gro)2 (*)1 (P)2 => (Ala)1 (DAG)1 (Gal)2 (Glc)1 (Gro)2 (*)1 (P)2. ATP + D-Alanine + G13192 <=> AMP + Diphosphate + G13193 (R12904, EC 6.1.1.13). Catalysed by D-alanine--poly(phosphoribitol) ligase subunit 1: dltA; D-alanine transfer protein: dltD; D-alanine--poly(phosphoribitol) ligase subunit 2: dltC.
  UDP-N-acetyl-D-glucosamine + di-trans,poly-cis-Undecaprenyl phosphate => N-Acetyl-alpha-D-glucosaminyl-diphospho-ditrans,octacis-undecaprenol. UDP-N-acetyl-D-glucosamine + di-trans,poly-cis-Undecaprenyl phosphate <=> N-Acetyl-alpha-D-glucosaminyl-diphospho-ditrans,octacis-undecaprenol + UMP (R12859, EC 2.7.8.33). Catalysed by UDP-GlcNAc:undecaprenyl-phosphate/decaprenyl-phosphate GlcNAc-1-phosphate transferase: OU989_02860, OU989_13920.
  N-Acetyl-alpha-D-glucosaminyl-diphospho-ditrans,octacis-undecaprenol + UDP-N-acetyl-D-mannosamine => N-Acetyl-beta-D-mannosaminyl-(1->4)-N-acetyl-alpha-D-glucosaminyl-diphospho-ditrans,octacis-undecaprenol. UDP-N-acetyl-D-mannosamine + N-Acetyl-alpha-D-glucosaminyl-diphospho-ditrans,octacis-undecaprenol <=> N-Acetyl-beta-D-mannosaminyl-(1->4)-N-acetyl-alpha-D-glucosaminyl-diphospho-ditrans,octacis-undecaprenol + UDP (R06129, EC 2.4.1.187). Catalysed by N-acetylglucosaminyldiphosphoundecaprenol N-acetyl-beta-D-mannosaminyltransferase: OU989_02755.
  D-Alanine + alpha-Glycosylated WTA => (Ala)1 (Glc)1 (GlcNAc)1 (Gro)2 (ManNAc)1 (*)1 (P)2 (PP-Und)1. ATP + D-Alanine + alpha-Glycosylated WTA <=> AMP + Diphosphate + G13180 (R12863, EC 6.1.1.13). Catalysed by D-alanine--poly(phosphoribitol) ligase subunit 1: dltA; D-alanine transfer protein: dltD; D-alanine--poly(phosphoribitol) ligase subunit 2: dltC.
  D-Alanine + beta-Glycosylated WTA => (Ala)1 (Glc)1 (GlcNAc)1 (Gro)1 (ManNAc)1 (Rib-ol)2 (*)1 (P)3 (PP-Und)1. ATP + D-Alanine + beta-Glycosylated WTA <=> AMP + Diphosphate + G13171 (R12867, EC 6.1.1.13). Catalysed by D-alanine--poly(phosphoribitol) ligase subunit 1: dltA; D-alanine transfer protein: dltD; D-alanine--poly(phosphoribitol) ligase subunit 2: dltC.
  D-Alanine + alpha-O-GlcNAcylated WTA => (Ala)1 (GlcNAc)2 (Gro)2 (ManNAc)1 (Rib-ol)1 (*)1 (P)3 (PP-Und)1. ATP + D-Alanine + alpha-O-GlcNAcylated WTA <=> AMP + Diphosphate + G13175 (R12871, EC 6.1.1.13). Catalysed by D-alanine--poly(phosphoribitol) ligase subunit 1: dltA; D-alanine transfer protein: dltD; D-alanine--poly(phosphoribitol) ligase subunit 2: dltC.
  D-Alanine + beta-O-GlcNAcylated WTA => (Ala)1 (GlcNAc)2 (Gro)2 (ManNAc)1 (Rib-ol)1 (*)1 (P)3 (PP-Und)1. ATP + D-Alanine + beta-O-GlcNAcylated WTA <=> AMP + Diphosphate + G13177 (R12873, EC 6.1.1.13). Catalysed by D-alanine--poly(phosphoribitol) ligase subunit 1: dltA; D-alanine transfer protein: dltD; D-alanine--poly(phosphoribitol) ligase subunit 2: dltC.
  D-Alanine + (GlcNAc)2 (Gro)2 (ManNAc)1 (Rib-ol)1 (*)1 (P)3 (PP-Und)1 => (Ala)1 (GlcNAc)2 (Gro)2 (ManNAc)1 (Rib-ol)1 (*)1 (P)3 (PP-Und)1. ATP + D-Alanine + G13178 <=> AMP + Diphosphate + G13179 (R12875, EC 6.1.1.13). Catalysed by D-alanine--poly(phosphoribitol) ligase subunit 1: dltA; D-alanine transfer protein: dltD; D-alanine--poly(phosphoribitol) ligase subunit 2: dltC.
  Phosphatidylglycerol + Glc2-DAG => GroP-Glc2DAG. Phosphatidylglycerol + Glc2-DAG <=> 1,2-Diacyl-sn-glycerol + GroP-Glc2DAG (R12900, EC 2.7.8.20). Catalysed by lipoteichoic acid synthase: OU989_14560, OU989_15945.
  Phosphatidylglycerol + GroP-Glc2DAG => Polyglycerolphosphate lipoteichoic acid. n Phosphatidylglycerol + GroP-Glc2DAG <=> n 1,2-Diacyl-sn-glycerol + Polyglycerolphosphate lipoteichoic acid (R12901). Catalysed by lipoteichoic acid synthase: OU989_14560, OU989_15945.
  Phosphatidylglycerol + GroP-Gal-Glc-DAG => Polyglycerolphosphate lipoteichoic acid. n Phosphatidylglycerol + GroP-Gal-Glc-DAG <=> n 1,2-Diacyl-sn-glycerol + Polyglycerolphosphate lipoteichoic acid (R12813). Catalysed by lipoteichoic acid synthase: OU989_14560, OU989_15945.

[Other genes on the map]
  OU989_02865: LCP family protein [K01005; EC 2.7.8.-]

The pathway described above: Teichoic acid biosynthesis - Lysinibacillus irui
KEGG pathway liu00552
Class: Metabolism > Glycan biosynthesis and metabolism
